Pathway: Selenocompound metabolism - Coccidioides immitis
KEGG pathway cim00450
Organism: Coccidioides immitis (Eukaryotes > Fungi > Ascomycetes > Eurotiomycetes)
Genes are placed on KEGG's reference pathway by orthology. The organism may not use every step.
Class: Metabolism > Metabolism of other amino acids

Reactions:
Selenate => Adenylyl selenate. ATP + Selenate <=> Diphosphate + Adenylyl selenate (R04929, EC 2.7.7.4). Catalysed by sulfate adenylyltransferase: CIMG_00454.
Se-Methyl-L-selenocysteine => Methaneselenol. Se-Methyl-L-selenocysteine + H2O <=> Pyruvate + Ammonia + Methaneselenol (R09366, EC 4.4.1.1). Catalysed by cystathionine gamma-lyase: CIMG_02214.
L-Selenocysteine => L-Selenocystathionine. O-Phosphorylhomoserine + L-Selenocysteine <=> L-Selenocystathionine + Orthophosphate (R04944, EC 2.5.1.48). Catalysed by cystathionine gamma-synthase: CIMG_02107, CIMG_03169.
L-Selenocystathionine => Selenohomocysteine. L-Selenocystathionine + H2O <=> Selenohomocysteine + Ammonia + Pyruvate (R04941, EC 4.4.1.13). Catalysed by cysteine-S-conjugate beta-lyase: CIMG_08682.
Selenohomocysteine => L-Selenomethionine. Selenohomocysteine + 5-Methyltetrahydropteroyltri-L-glutamate <=> L-Selenomethionine + Tetrahydropteroyltri-L-glutamate (R09365, EC 2.1.1.14). Catalysed by 5-methyltetrahydropteroyltriglutamate--homocysteine methyltransferase: CIMG_04062.
L-Selenomethionine => Methaneselenol. L-Selenomethionine + H2O <=> Methaneselenol + Ammonia + 2-Oxobutanoate (R04770, EC 4.4.1.1). Catalysed by cystathionine gamma-lyase: CIMG_02214.
L-Selenomethionine => Selenomethionyl-tRNA(Met). ATP + L-Selenomethionine + tRNA(Met) <=> AMP + Diphosphate + Selenomethionyl-tRNA(Met) (R04773, EC 6.1.1.10). Catalysed by methionyl-tRNA synthetase: CIMG_07174, CIMG_05729.
L-Selenocysteine => L-Selenocystathionine. O-Succinyl-L-homoserine + L-Selenocysteine <=> L-Selenocystathionine + Succinate (R04946, EC 2.5.1.48). Catalysed by cystathionine gamma-synthase: CIMG_02107, CIMG_03169.
Selenite => Hydrogen selenide. Hydrogen selenide + 3 NADP+ + 3 H2O <=> Selenite + 3 NADPH + 5 H+ (R03596, EC 1.8.1.9). Catalysed by thioredoxin reductase (NADPH): CIMG_00627.
Methylselenic acid => Methaneselenol. 2 NADPH + 2 H+ + Methylselenic acid <=> 2 NADP+ + 2 H2O + Methaneselenol (R09372, EC 1.8.1.9). Catalysed by thioredoxin reductase (NADPH): CIMG_00627.
